# Viral life cycle - HIV-1 - Streptococcus mitis
KEGG pathway smb03250
Organism: Streptococcus mitis (Prokaryotes > Bacteria > Bacilli > Streptococcus)
Projected from a reference pathway through KEGG orthologs, so not all of it need apply to this organism.
Class: Genetic Information Processing > Information processing in viruses

Genes:
* smi_0822: peptidyl-prolyl cis-trans isomerase [K03767; EC 5.2.1.8]
